RNA processing > RNA 3'-end processing > mRNA polyadenylation
Vaccinium macrocarpon, MapMan bin assignment (PLAZA 5.0)

Identifier: 16.3.1
Parent bin: RNA processing > RNA 3'-end processing
Child terms with annotated genes: RNA processing > RNA 3'-end processing > mRNA polyadenylation > poly(A) RNA polymerase activity (7); RNA processing > RNA 3'-end processing > mRNA polyadenylation > Cleavage and Polyadenylation Specificity Factor (CPSF) complex (14); RNA processing > RNA 3'-end processing > mRNA polyadenylation > Cleavage Stimulatory Factor (CstF) complex (7); RNA processing > RNA 3'-end processing > mRNA polyadenylation > Cleavage Factor I (CF-Im) complex (3); RNA processing > RNA 3'-end processing > mRNA polyadenylation > Cleavage Factor II (CF-IIm) complex (3)

RNA processing > RNA 3'-end processing > mRNA polyadenylation > poly(A) RNA polymerase activity (7):
vmacro00183, vmacro01418, vmacro06854, vmacro07950, vmacro09933, vmacro12967, vmacro17010

RNA processing > RNA 3'-end processing > mRNA polyadenylation > Cleavage and Polyadenylation Specificity Factor (CPSF) complex (14):
vmacro00186, vmacro03397, vmacro04618, vmacro06092, vmacro06665, vmacro06764, vmacro10371, vmacro11338, vmacro13749, vmacro14069, vmacro17855, vmacro19877, vmacro19878, vmacro20280

RNA processing > RNA 3'-end processing > mRNA polyadenylation > Cleavage Stimulatory Factor (CstF) complex (7):
vmacro01509, vmacro02132, vmacro10447, vmacro16181, vmacro16446, vmacro17626, vmacro17627

RNA processing > RNA 3'-end processing > mRNA polyadenylation > Cleavage Factor I (CF-Im) complex (3):
vmacro06686, vmacro13304, vmacro17165

RNA processing > RNA 3'-end processing > mRNA polyadenylation > Cleavage Factor II (CF-IIm) complex (3):
- vmacro03698
- vmacro08816
- vmacro05738
